# Mycolic acid biosynthesis - Agrococcus sp. SGAir0287
KEGG pathway agg00074
Organism: Agrococcus sp. SGAir0287 (Prokaryotes > Bacteria > Actinomycetota > Agrococcus)
Projected from a reference pathway through KEGG orthologs, so not all of it need apply to this organism.
Class: Metabolism > Lipid metabolism

Mycolic acids are alpha-alkyl, beta-hydroxy long-chain fatty acids, which are essential components of the cell walls of mycobacteria and related bacteria such as Nocardia and Rhodococcus. The structures of mycolic acids are composed of a meromycolic chain and an alpha-branch. Functional groups and carbon chain lengths vary depending on the genus, species and strain levels of bacteria. Corynebacteria also synthesize mycolic acids, called corynomycolic acids, which are shorter and less modified than mycobacterial mycolic acids. In mycobacteria, the biosynthetic pathway starts with de novo synthesis and elongation of fatty acids by FAS I and FAS II, respectively. FAS II products undergo further elongation, desaturation and modification to produce meromycolic acids, while carboxylation of very-long-chain acyl-CoA further elongated by FAS I yields carboxyacyl-CoA (alpha-branch). Mycolic beta-ketoester formed by condensation of the activated meromycolic chain and the carboxylated acyl chain, upon reduction, leads to the mature mycolate, TMM (trehalose monomycolate). Mycolyltransferase (Ag85) then catalyzes the transfer of a mycolate from TMM to the cell wall arabinogalactan and to other TMMs to form mAGP and TDM (trehalose dimycolate), respectively.

Reactions:
Acetyl-CoA => Malonyl-CoA. ATP + Acetyl-CoA + HCO3- <=> ADP + Orthophosphate + Malonyl-CoA (R00742, EC 6.4.1.2). Catalysed by acetyl-CoA/propionyl-CoA/long-chain acyl-CoA carboxylase, biotin carboxylase, biotin carboxyl carrier protein: C1N71_03575, C1N71_07405.
Malonyl-CoA + Acyl-carrier protein => Malonyl-[acyl-carrier protein]. Malonyl-CoA + Acyl-carrier protein <=> CoA + Malonyl-[acyl-carrier protein] (R01626, EC 2.3.1.39). Catalysed by [acyl-carrier-protein] S-malonyltransferase: C1N71_08205.
Very-long-chain acyl-CoA => Very-long-chain alpha-carboxyacyl-CoA. ATP + Very-long-chain acyl-CoA + HCO3- <=> ADP + Orthophosphate + Very-long-chain alpha-carboxyacyl-CoA (R13256, EC 6.4.1.-). Catalysed by acetyl-CoA/propionyl-CoA/long-chain acyl-CoA carboxylase, biotin carboxylase, biotin carboxyl carrier protein: C1N71_03575, C1N71_07405; propionyl-CoA/long-chain acyl-CoA carboxylase carboxyl transferase subunit: C1N71_03630.
Apo-[acyl-carrier protein] => Acyl-carrier protein. CoA + Apo-[acyl-carrier protein] <=> Adenosine 3',5'-bisphosphate + Acyl-carrier protein (R01625, EC 2.7.8.7). Catalysed by holo-[acyl-carrier protein] synthase: C1N71_11815.

Other genes on the map:
C1N71_08215: acyl carrier protein [K02078]
